Organism: Botryobasidium botryosum FD-172 SS1. Proteins placed by automatic annotation (unreviewed entries).

Sub-pathway: L-threonine from L-aspartate
Step 2 of 5: aspartate-semialdehyde dehydrogenase (EC 1.2.1.11). Genes: BOTBODRAFT_292651 (A0A067MUC9)
  L-aspartate 4-semialdehyde + phosphate + NADP(+) = 4-phospho-L-aspartate + NADPH + H(+) [RHEA:24284]
Step 3 of 5: homoserine dehydrogenase (EC 1.1.1.3). Genes: BOTBODRAFT_179277 (A0A067M308)
  L-homoserine + NADP(+) = L-aspartate 4-semialdehyde + NADPH + H(+) [RHEA:15761]
Step 4 of 5: homoserine kinase (EC 2.7.1.39). Genes: BOTBODRAFT_124001 (A0A067N0F4)
  L-homoserine + ATP = O-phospho-L-homoserine + ADP + H(+) [RHEA:13985]

Not placed at a step:
Other members. Genes: BOTBODRAFT_38728 (A0A067M7H2)

Pathway: L-threonine biosynthesis (amino-acid biosynthesis) in Botryobasidium botryosum FD-172 SS1.
